Galactose metabolism - Streptococcus parapneumoniae
KEGG pathway spam00052
Organism: Streptococcus parapneumoniae (Prokaryotes > Bacteria > Bacilli > Streptococcus)
Derived from the reference map by orthology, which does not show that the pathway is active here.
Only part of this genome's gene assignments is listed here.
Class: Metabolism > Carbohydrate metabolism

[Galactose degradation, Leloir pathway, galactose => alpha-D-glucose-1P (module M00632, complete in this genome)]
(1) D-Galactose <=> alpha-D-Galactose (R10619, EC 5.1.3.3). Catalysed by aldose 1-epimerase: galM (SP4011_00950).
(2) alpha-D-Galactose => alpha-D-Galactose 1-phosphate. ATP + alpha-D-Galactose <=> ADP + alpha-D-Galactose 1-phosphate (R01092, EC 2.7.1.6). Catalysed by galactokinase: galK (SP4011_03950).
(3) alpha-D-Galactose 1-phosphate + UDP-glucose <=> UDP-alpha-D-galactose + D-Glucose 1-phosphate. UDP-glucose + alpha-D-Galactose 1-phosphate <=> D-Glucose 1-phosphate + UDP-alpha-D-galactose (R00955, EC 2.7.7.12). Catalysed by UDPglucose--hexose-1-phosphate uridylyltransferase: galT (SP4011_03960), galT1 (SP4011_04150).
(4) UDP-alpha-D-galactose <=> UDP-glucose. UDP-glucose <=> UDP-alpha-D-galactose (R00291, EC 5.1.3.2). Catalysed by UDP-glucose 4-epimerase: galE_1 (SP4011_04160), galE_2 (SP4011_06240).

[Further reactions]
* D-Tagatose 6-phosphate <=> D-Tagatose 1,6-bisphosphate. D-Tagatose 6-phosphate + ATP <=> D-Tagatose 1,6-bisphosphate + ADP (R03236, EC 2.7.1.11, 2.7.1.144). Catalysed by 6-phosphofructokinase 1: pfkA (SP4011_14110); tagatose 6-phosphate kinase: lacC (SP4011_09980).
* D-Tagatose 1,6-bisphosphate <=> Glycerone phosphate + D-Glyceraldehyde 3-phosphate (R01069, EC 4.1.2.40). Catalysed by tagatose 1,6-diphosphate aldolase: lacD (SP4011_09990).
* D-Tagatose 6-phosphate <=> D-Tagatose 1,6-bisphosphate. CTP + D-Tagatose 6-phosphate <=> CDP + D-Tagatose 1,6-bisphosphate (R03237, EC 2.7.1.11). Catalysed by 6-phosphofructokinase 1: pfkA.
* D-Tagatose 6-phosphate <=> D-Tagatose 1,6-bisphosphate. UTP + D-Tagatose 6-phosphate <=> UDP + D-Tagatose 1,6-bisphosphate (R03238, EC 2.7.1.11). Catalysed by 6-phosphofructokinase 1: pfkA.
* D-Tagatose 6-phosphate <=> D-Tagatose 1,6-bisphosphate. ITP + D-Tagatose 6-phosphate <=> IDP + D-Tagatose 1,6-bisphosphate (R03239, EC 2.7.1.11). Catalysed by 6-phosphofructokinase 1: pfkA.
* Lactose => alpha-D-Glucose + D-Galactose. Lactose + H2O <=> alpha-D-Glucose + D-Galactose (R01678, EC 3.2.1.23). Catalysed by beta-galactosidase: SP4011_21030.
* alpha-D-Glucose <=> alpha-D-Glucose 6-phosphate. ATP + alpha-D-Glucose <=> ADP + alpha-D-Glucose 6-phosphate (R01786, EC 2.7.1.2). Catalysed by glucokinase: glk_2 (SP4011_16190).
* Lactose => Lactose 6'-phosphate. Protein N(pi)-phospho-L-histidine + Lactose <=> Protein histidine + Lactose 6'-phosphate (R04393, EC 2.7.1.207). Catalysed by lactose PTS system EIIA component: lacF (SP4011_10010); lactose PTS system EIICB component: lacE (SP4011_10020).
* Lactose 6'-phosphate => D-Galactose 6-phosphate. Lactose 6'-phosphate + H2O <=> beta-D-Glucose + D-Galactose 6-phosphate (R03256, EC 3.2.1.85). Catalysed by 6-phospho-beta-galactosidase: lacG (SP4011_10030).
* D-Galactose 6-phosphate <=> D-Tagatose 6-phosphate (R03240, EC 5.3.1.26). Catalysed by galactose-6-phosphate isomerase: lacA (SP4011_09960), lacB (SP4011_09970).
* Galactan => D-Galactose. Galactan + H2O <=> D-Galactose + Galactan (R01105, EC 3.2.1.23). Catalysed by beta-galactosidase: SP4011_21030; beta-galactosidase: bgaC (SP4011_00890).
* alpha-D-Galactosyl-(1->3)-1D-myo-inositol <=> D-Galactose + myo-Inositol. alpha-D-Galactosyl-(1->3)-1D-myo-inositol + H2O <=> myo-Inositol + D-Galactose (R01194, EC 3.2.1.22). Catalysed by alpha-galactosidase: aga (SP4011_03580).
* Raffinose => Sucrose. Raffinose + H2O <=> D-Galactose + Sucrose (R01103, EC 3.2.1.22). Catalysed by alpha-galactosidase: aga.
* Sucrose => D-Glucose + D-Fructose. Sucrose + H2O <=> D-Fructose + D-Glucose (R00801, EC 3.2.1.26). Catalysed by beta-fructofuranosidase: sacA (SP4011_04480).
* Raffinose => Melibiose. Raffinose + H2O <=> Melibiose + D-Fructose (R02410, EC 3.2.1.26). Catalysed by beta-fructofuranosidase: sacA.
* Melibiose => D-Galactose + D-Glucose. Melibiose + H2O <=> D-Galactose + D-Glucose (R01101, EC 3.2.1.22). Catalysed by alpha-galactosidase: aga.
* Stachyose => D-Galactose + Raffinose. Stachyose + H2O <=> Raffinose + D-Galactose (R03634, EC 3.2.1.22). Catalysed by alpha-galactosidase: aga.
* Stachyose => D-Gal alpha 1->6D-Gal alpha 1->6D-Glucose. Stachyose + H2O <=> D-Gal alpha 1->6D-Gal alpha 1->6D-Glucose + D-Fructose (R03635, EC 3.2.1.26). Catalysed by beta-fructofuranosidase: sacA.
* D-Gal alpha 1->6D-Gal alpha 1->6D-Glucose => Melibiose + D-Galactose. D-Gal alpha 1->6D-Gal alpha 1->6D-Glucose + H2O <=> D-Galactose + Melibiose (R05549, EC 3.2.1.22). Catalysed by alpha-galactosidase: aga.
* D-Glucose 1-phosphate <=> UDP-glucose. UTP + D-Glucose 1-phosphate <=> Diphosphate + UDP-glucose (R00289, EC 2.7.7.9). Catalysed by UTP--glucose-1-phosphate uridylyltransferase: galU (SP4011_01850).
* D-Glucose 1-phosphate <=> alpha-D-Glucose 6-phosphate (R00959, EC 5.4.2.2). Catalysed by phosphoglucomutase: pgmA (SP4011_07270).
* 3-beta-D-Galactosyl-sn-glycerol <=> Glycerol + D-Galactose. 3-beta-D-Galactosyl-sn-glycerol + H2O <=> D-Galactose + Glycerol (R01104, EC 3.2.1.22). Catalysed by alpha-galactosidase: aga.
* Epimelibiose <=> D-Mannose + D-Galactose. Epimelibiose + H2O <=> D-Mannose + D-Galactose (R01329, EC 3.2.1.22). Catalysed by alpha-galactosidase: aga.
* Melibiitol <=> D-Sorbitol + D-Galactose. Melibiitol + H2O <=> D-Sorbitol + D-Galactose (R02926, EC 3.2.1.22). Catalysed by alpha-galactosidase: aga.
* D-Galactosamine 6-phosphate => D-Tagatose 6-phosphate. D-Galactosamine 6-phosphate + H2O <=> D-Tagatose 6-phosphate + Ammonia (R08365, EC 3.5.99.-). Catalysed by D-galactosamine 6-phosphate deaminase/isomerase: agaS (SP4011_00940).

[Modules complete in this genome]
* Galactose degradation, Leloir pathway, galactose => alpha-D-glucose-1P (M00632)
* UDP-Gal biosynthesis, Gal => UDP-Gal (M00554)
* UDP-Galf biosynthesis, UDP-Glc => UDP-Galf (M01004)
